KBase model GCF_000147875.1: genome-scale metabolic model of Methanolacinia petrolearia DSM 11571

The model has 782 reactions, 796 metabolites and 425 genes. Metabolites by compartment: cytosol 721, extracellular space 75.
The model file names no subsystems; reactions are grouped by the subsystem or pathway that their identifiers have in BiGG, VMH, KEGG or MetaCyc, so a group may be only a fragment of its pathway.

Subsystems (reactions, genes):
- Reactions with no subsystem: 149, 77
- Exchange and demand reactions: 76, 0
- Transport: 48, 46
- Pyrimidine metabolism: 40, 23
- Purine metabolism: 33, 22
- Porphyrin and chlorophyll metabolism: 30, 18
- Phenylalanine, tyrosine and tryptophan biosynthesis: 18, 14
- Lipopolysaccharide biosynthesis: 18, 1
- Arginine and proline metabolism: 16, 12
- Transport, Inner Membrane: 15, 24
- Fatty acid biosynthesis: 15, 4
- Glycine, serine and threonine metabolism: 14, 10
- Glycolysis / Gluconeogenesis: 13, 11
- Glycerophospholipid metabolism: 13, 2
- Nicotinate and nicotinamide metabolism: 12, 10
- Ubiquinone and other terpenoid-quinone biosynthesis: 12, 6
- Pantothenate and CoA biosynthesis: 11, 7
- Histidine metabolism: 11, 10
- Alanine, aspartate and glutamate metabolism: 11, 16
- Methane metabolism: 11, 26
- Terpenoid backbone biosynthesis: 10, 6
- Cysteine and methionine metabolism: 10, 7
- Folate biosynthesis: 10, 4
- Lipopolysaccharide Biosynthesis / Recycling: 10, 0
- Riboflavin metabolism: 9, 5
- Valine, leucine and isoleucine biosynthesis: 8, 10
- Amino sugar and nucleotide sugar metabolism: 7, 6
- Thiamine metabolism: 6, 5
- Vitamin B6 metabolism: 6, 4
- Inorganic Ion Transport and Metabolism: 6, 15
- Lysine biosynthesis: 6, 2
- Pentose phosphate pathway: 6, 9
- Fructose and mannose metabolism: 5, 5
- One carbon pool by folate: 5, 3
- Streptomycin biosynthesis: 5, 2
- Pyruvate metabolism: 5, 4
- Peptidoglycan biosynthesis: 5, 1
- Glycerolipid metabolism: 4, 3
- Glyoxylate and dicarboxylate metabolism: 4, 4
- Nitrogen metabolism: 4, 4
- Fatty Acid Degradation: 3, 1
- Citrate cycle (TCA cycle): 3, 7
- Valine, leucine and isoleucine degradation: 3, 1
- Propanoate metabolism: 3, 1
- D-Glutamine and D-glutamate metabolism: 3, 0
- Oxidative Phosphorylation: 2, 5
- Transport, extracellular: 2, 2
- Transport, Vacuolar: 2, 1
- Inositol phosphate metabolism: 2, 1
- Phenylalanine metabolism: 2, 2
- superpathway of chorismate metabolism: 2, 1
- Lysine degradation: 2, 1
- Citric Acid Cycle: 2, 2
- Glutathione metabolism: 2, 2
- adenosylcobalamin biosynthesis II (aerobic): 2, 1
- Cofactor and Prosthetic Group Biosynthesis: 2, 3
- long-chain fatty acid activation: 2, 2
- beta-Alanine metabolism: 2, 1
- Caffeine metabolism: 2, 0
- Fatty Acid Metabolism: 2, 0
- Cell Envelope Biosynthesis: 2, 0
- Lipid A-core biosynthesis (E. coli K-12): 2, 0
- (aminomethyl)phosphonate degradation: 1, 1
- Purine and Pyrimidine Biosynthesis: 1, 2
- Peptidoglycan Metabolism: 1, 1
- Synthesis and degradation of ketone bodies: 1, 1
- Galactose metabolism: 1, 4
- Polyketide sugar unit biosynthesis: 1, 1
- rubber biosynthesis: 1, 1
- Butanoate metabolism: 1, 2
- Starch and sucrose metabolism: 1, 1
- aerobic respiration I (cytochrome c): 1, 2
- Selenocompound metabolism: 1, 1
- Benzoate degradation: 1, 1
- Fatty acid elongation: 1, 1
- Carbon fixation in photosynthetic organisms: 1, 4
- Central Metabolism: 1, 6
- Carbon fixation pathways in prokaryotes: 1, 2
- Channel-type facilitator: 1, 5
- arsenic detoxification (mammals): 1, 2
- Aminobenzoate degradation: 1, 2
- superpathway of histidine, purine, and pyrimidine biosynthesis: 1, 2
- Fatty acid activation: 1, 2
- superpathway of (Kdo)2-lipid A biosynthesis: 1, 0
- Pyridoxine Metabolism: 1, 0
- Threonine and Lysine Metabolism: 1, 0
- Alternate Carbon Metabolism: 1, 0
- Fatty acid synthesis: 1, 0
- L-lysine biosynthesis I: 1, 0
- L-isoleucine degradation I: 1, 0
- Toluene degradation: 1, 0
- superpathway of purines degradation in plants: 1, 0
- L-leucine degradation I: 1, 0
- Valine, leucine, and isoleucine metabolism: 1, 0
- Teichoic acid biosynthesis: 1, 0
- Nucleotide Metabolism: 1, 0
- Sulfur metabolism: 1, 0
- D-Alanine metabolism: 1, 0

Biomass reaction GramNegativeBiomass auto biomass: 35.5403 H2O + 40.1102 ATP + 0.00309647 NAD + 0.00309647 NADP + 0.00309647 CoA + 0.00309647 FAD + 0.00309647 Pyridoxal phosphate + 0.00309647 S-Adenosyl-L-methionine + 0.219088 L-Glutamate + 0.00309647 Heme + 0.00309647 Mn2+ + 0.50987 Glycine + 0.00309647 Zn2+ + 0.427934 L-Alanine + 0.135407 GTP + 0.285438 L-Lysine + 0.200831 L-Aspartate + 0.00309647 GSH + 0.00309647 Sulfate + 0.246697 L-Arginine + 0.0841036 CTP + 0.219088 L-Glutamine + 0.179456 L-Serine + 0.00309647 TPP + 0.00309647 Cu2+ + 0.127801 L-Methionine + 0.0908319 UTP + 0.00309647 Ca2+ + 0.0472019 L-Tryptophan + 0.154519 L-Phenylalanine + 0.120677 L-Tyrosine + 0.0761465 L-Cysteine + 0.00309647 Tetrahydrofolate + 0.00309647 Cl- + 0.375389 L-Leucine + 0.0168542 dATP + 0.00309647 Putrescine + 0.0792636 L-Histidine + 0.184355 L-Proline + 0.200831 L-Asparagine + 0.00309647 Co2+ + 0.352233 L-Valine + 0.211073 L-Threonine + 0.00309647 Calomide + 0.00309647 10-Formyltetrahydrofolate + 0.00309647 K+ + 0.00309647 Riboflavin + 0.015188 dGTP + 0.00309647 Mg + 0.00309647 Spermidine + 0.241799 L-Isoleucine + 0.00309647 5-Methyltetrahydrofolate + 0.015188 dCTP + 0.0168542 TTP + 0.00309647 Siroheme + 0.0250106 Bactoprenyl diphosphate + 0.00309647 Fe2+ + 0.00309647 fe3 + 0.00309647 ACP + 0.00309647 2-Demethylmenaquinone 8 + 0.0250106 core oligosaccharide lipid A + 0.00309647 Menaquinone 8 + 0.010648 phosphatidylethanolamine dioctadecanoyl + 0.010648 Phosphatidylglycerol dioctadecanoyl + 0.00309647 Ubiquinone-8 + 0.0250106 Peptidoglycan polymer (n subunits) + 0.010648 Diisoheptadecanoylphosphatidylethanolamine + 0.010648 Dianteisoheptadecanoylphosphatidylethanolamine + 0.010648 Diisoheptadecanoylphosphatidylglycerol + 0.010648 Dianteisoheptadecanoylphosphatidylglycerol + 0.010648 Stearoylcardiolipin (B. subtilis) + 0.010648 Isoheptadecanoylcardiolipin (B. subtilis) + 0.010648 Anteisoheptadecanoylcardiolipin (B. subtilis) + Protein biosynthesis + DNA replication + RNA transcription => 40 ADP + 39.9969 Phosphate + 0.484602 PPi + 40 H+ + 0.00309647 Dimethylbenzimidazole + 0.00309647 Cobinamide + Biomass + 0.00309647 apo-ACP + 0.0250106 Peptidoglycan polymer (n-1 subunits)